MapMan bin: Coenzyme metabolism > tetrapyrrol biosynthesis > 5-aminolevulinic acid formation
Species: Chenopodium quinoa
Database: MapMan bin assignment (PLAZA 5.0)
Identifier: 7.12.1
Parent bin: Coenzyme metabolism > tetrapyrrol biosynthesis
Child terms with annotated genes: Coenzyme metabolism > tetrapyrrol biosynthesis > 5-aminolevulinic acid formation > glutamyl-tRNA synthetase (GluRS) (2); Coenzyme metabolism > tetrapyrrol biosynthesis > 5-aminolevulinic acid formation > glutamyl-tRNA reductase (2); Coenzyme metabolism > tetrapyrrol biosynthesis > 5-aminolevulinic acid formation > glutamyl-tRNA reductase regulation (4); Coenzyme metabolism > tetrapyrrol biosynthesis > 5-aminolevulinic acid formation > glutamate-1-semialdehyde-2,1-aminomutase (3)

Coenzyme metabolism > tetrapyrrol biosynthesis > 5-aminolevulinic acid formation > glutamyl-tRNA synthetase (GluRS) (2):
AUR62010207 LOC110682100

Coenzyme metabolism > tetrapyrrol biosynthesis > 5-aminolevulinic acid formation > glutamyl-tRNA reductase (2):
- LOC110688678 (glutamyl-tRNA reductase 1, chloroplastic-like)
- AUR62035407

Coenzyme metabolism > tetrapyrrol biosynthesis > 5-aminolevulinic acid formation > glutamyl-tRNA reductase regulation (4):
LOC110688058 LOC110726667 LOC110684412 AUR62001366

Coenzyme metabolism > tetrapyrrol biosynthesis > 5-aminolevulinic acid formation > glutamate-1-semialdehyde-2,1-aminomutase (3):
AUR62029560 AUR62034822 AUR62005532
